Folate transport and metabolism - Glaciecola sp. 4H-3-7+YE-5
KEGG pathway gag04981
Organism: Glaciecola sp. 4H-3-7+YE-5 (Prokaryotes > Bacteria > other Gammaproteobacteria > Glaciecola)
Genes are placed on KEGG's reference pathway by orthology. The organism may not use every step.
Class: Organismal Systems > Digestive system

Genes
Glaag_0857: 5-formyltetrahydrofolate cyclo-ligase [K01934; EC 6.3.3.2]
Glaag_3737: Dihydrofolate reductase [K00287; EC 1.5.1.3]
Glaag_3099: Glycine hydroxymethyltransferase [K00600; EC 2.1.2.1]
Glaag_3815: thymidylate synthase [K00560; EC 2.1.1.45]
Glaag_1309: methionine synthase [K00548; EC 2.1.1.13]
